Aromatic glucosinolate biosynthesis in Populus trichocarpa

Organism: Populus trichocarpa. PlantSEED functional roles with their genes and reactions; genes were assigned by protein similarity to curated Arabidopsis enzymes.

N-hydroxythioamide S-beta-glucosyltransferase (EC 2.4.1.195)
  genes: Potri.015G071900
  UDP-glucose + Indolylmethylthiohydroximate <=> UDP + Indolylmethyl-desulfoglucosinolate
  UDP-glucose + Phenylthioacetohydroximate <=> UDP + Desulfoglucotropeolin
  UDP-glucose + 4-Methylthiobutylthiohydroximate => UDP + 3-Methylthiopropyl-desulfoglucosinolate
  UDP-glucose + 6-methylthiohexylhydroximate => UDP + 5-methylthiopentyldesulfoglucosinolate
  UDP-glucose + 8-methylthiooctylhydroximate => UDP + 7-methylthioheptyldesulfoglucosinolate
  UDP-glucose + 5-methylthiopentylhydroximate => UDP + 4-Methylthiobutyl-desulfoglucosinolate
  UDP-glucose + 7-methylthioheptylhydroximate => UDP + 6-methylthiohexyldesulfoglucosinolate
  UDP-glucose + 9-methylthiononylhydroximate => UDP + 8-methylthiooctyldesulfoglucosinolate
Aromatic desulfoglucosinolate sulfotransferase (EC 2.8.2.24)
  genes: Potri.011G048500
  3-phosphoadenylylsulfate + Indolylmethyl-desulfoglucosinolate <=> Adenosine 3-5-bisphosphate + H+ + Glucobrassicin
  3-phosphoadenylylsulfate + Desulfoglucotropeolin <=> Adenosine 3-5-bisphosphate + H+ + Glucotropeolin
Tryptophan N-monooxygenase (EC 1.14.14.156)
  genes: Potri.004G055200, Potri.013G157200, Potri.013G157400
  NADPH + O2 + H+ + N-Hydroxy-L-tryptophan => H2O + NADP + N,N-Dihydroxy-L-tryptophan
  NADPH + O2 + L-Tryptophan => H2O + NADP + N-Hydroxy-L-tryptophan
  H+ + N,N-Dihydroxy-L-tryptophan => H2O + CO2 + 3-Indoleacetaldoxime
Aromatic aldoxime N-monooxygenase (EC 1.14.14.45)
  genes: Potri.002G025300, Potri.002G025350, Potri.002G025425, Potri.002G025500, Potri.002G025800, Potri.002G026100, Potri.002G026300, Potri.002G026500, Potri.005G236102
  NADPH + O2 + H+ + 3-Indoleacetaldoxime <=> H2O + NADP + IAOx N-oxide
  NADPH + H+ + 2-phenylacetonitrile oxide => H2O + NADP + (Z)-Phenylacetaldehyde oxime
Glutathione S-transferase
  genes: Potri.001G431700, Potri.001G436466, Potri.001G436500, Potri.001G436600, Potri.001G436800, Potri.001G437000, Potri.001G437100, Potri.001G437200, Potri.001G437400, Potri.001G437500, Potri.005G037801, Potri.010G032800, Potri.010G035500, Potri.011G140400, Potri.011G140501, Potri.011G140600, Potri.011G140700, Potri.011G140800, Potri.017G138800
  GSH + indole-3-acetonitrile oxide => H2O + indole-3-acetohydroximoyl-glutathione
  GSH + 2-phenylacetonitrile oxide => H2O + S-[(Z)-Phenylacetohydroximoyl]-L-glutathione
  GSH + 9-methylthiononanonitrile oxide => H2O + 9-methylthiononylhydroximoyl-glutathione
  GSH + 6-methylthiohexanonitrile oxide => H2O + 6-methylthiohexylhydroximoyl-glutathione
  GSH + 7-methylthioheptanonitrile oxide => H2O + 7-methylthioheptylhydroximoyl-glutathione
  GSH + 8-methylthiooctanonitrile oxide => H2O + 8-methylthiooctylhydroximoyl-glutathione
  GSH + 4-methylthiobutanonitrile oxide => H2O + 4-methylthiobutylhydroximoyl-glutathione
  GSH + 5-methylthiopentanonitrile oxide => H2O + 5-methylthiopentylhydroximoyl-glutathione
Glucosinolate gamma-glutamyl hydrolase (EC 3.4.19.16)
  genes: Potri.018G069450, Potri.018G102000
  H2O + 7-methylthioheptylhydroximoyl-glutathione <=> L-Glutamate + 7-methylthioheptylhydroximoyl-cysteinylglycine
  H2O + 4-methylthiobutylhydroximoyl-glutathione <=> L-Glutamate + 4-methylthiobutylhydroximoyl-cysteinylglycine
  H2O + indole-3-acetohydroximoyl-glutathione <=> L-Glutamate + indole-3-acetohydroximoyl-cysteinylglycine
  H2O + 6-methylthiohexylhydroximoyl-glutathione <=> L-Glutamate + 6-methylthiohexylhydroximoyl-cysteinylglycine
  H2O + S-[(Z)-Phenylacetohydroximoyl]-L-glutathione <=> L-Glutamate + N-[(S-(Z)-phenylacetohydroximoyl)-L-cysteinyl]glycine
  H2O + 9-methylthiononylhydroximoyl-glutathione <=> L-Glutamate + 9-methylthiononylhydroximoyl-cysteinylglycine
  H2O + 5-methylthiopentylhydroximoyl-glutathione <=> L-Glutamate + 5-methylthiopentylhydroximoyl-cysteinylglycine
  H2O + 8-methylthiooctylhydroximoyl-glutathione <=> L-Glutamate + 8-methylthiooctylhydroximoyl-cysteinylglycine